asparagine degradation I

Organism: Yersinia pestis CO92
Source: YPES214092Cyc 21.5 (computationally predicted pathway/genome database)

Steps:
1. L-asparagine + H2O => L-aspartate + ammonium (EC 3.5.1.38, 3.5.1.1; ASPARAGHYD-RXN)
   enzyme: L-asparaginase II, encoded by ansB (YPO1386)
   enzyme: cytoplasmic asparaginase I, encoded by ansA (YPO2161)

Genes (2): ansB, ansA

Identifier: ASPARAGINE-DEG1-PWY
Synonyms: asparagine degradation 1
Pathway class: L-asparagine Degradation
Evidence: computational
